Organism: Oryza sativa ssp. indica
Source: MapMan bin assignment (PLAZA 5.0)

Genes assigned to this bin (2):
- OsR498G0611608900.01
- OsR498G0611510600.01

MapMan bin: Redox homeostasis > enzymatic reactive oxygen scavenging > superoxide dismutase activities > iron superoxide dismutase (FSD)
Identifier: 10.2.1.1
Parent bin: Redox homeostasis > enzymatic reactive oxygen scavenging > superoxide dismutase activities
